N(7)-methylguanine-tRNA biosynthesis in Sulfurovum riftiae

Class: tRNA modification. Proteins placed by automatic annotation (unreviewed entries).

Member: tRNA (guanine(46)-N(7))-methyltransferase (EC 2.1.1.33). Genes: trmB (AS592_09880, A0A151CJH1)
  guanosine(46) in tRNA + S-adenosyl-L-methionine = N(7)-methylguanosine(46) in tRNA + S-adenosyl-L-homocysteine [RHEA:42708]
